Organism: Calamus simplicifolius
Source: MapMan bin assignment (PLAZA 5.0)

Genes assigned to this bin (1):
- CALSI_Maker00029736

MapMan bin: Protein biosynthesis > ribosome biogenesis > large ribosomal subunit (LSU) > LSU processome > pre-60S ribosomal subunit nuclear assembly > assembly factor (NLE)
Identifier: 17.1.2.2.1.12
Parent bin: Protein biosynthesis > ribosome biogenesis > large ribosomal subunit (LSU) > LSU processome > pre-60S ribosomal subunit nuclear assembly
